L-valine biosynthesis in Nitrincola nitratireducens

Class: Amino-acid biosynthesis. Proteins placed by automatic annotation (unreviewed entries).

Sub-pathway: L-valine from pyruvate
Step 1 of 4: acetolactate synthase (EC 2.2.1.6). Genes: ilvI (D791_02747, W9UTL6), ilvH (D791_02748, W9VIK2)
  2 pyruvate + H(+) = (2S)-2-acetolactate + CO2 [RHEA:25249]
Step 2 of 4: ketol-acid reductoisomerase (NADP(+)) (EC 1.1.1.86); ketol-acid reductoisomerase [NAD(P)(+)] (EC 1.1.1.383). Genes: ilvC (D791_02751, W9UT73)
  (2R)-2,3-dihydroxy-3-methylbutanoate + NADP(+) = (2S)-2-acetolactate + NADPH + H(+) [RHEA:22068]
  (2R,3R)-2,3-dihydroxy-3-methylpentanoate + NADP(+) = (S)-2-ethyl-2-hydroxy-3-oxobutanoate + NADPH + H(+) [RHEA:13493]
Step 3 of 4: dihydroxy-acid dehydratase (EC 4.2.1.9). Genes: ilvD_1 (D791_00574, W9UZ52)
  (2R)-2,3-dihydroxy-3-methylbutanoate = 3-methyl-2-oxobutanoate + H2O [RHEA:24809]
  (2R,3R)-2,3-dihydroxy-3-methylpentanoate = (S)-3-methyl-2-oxopentanoate + H2O [RHEA:27694]
Step 4 of 4: branched-chain-amino-acid transaminase (EC 2.6.1.42). Genes: ilvK (D791_00589, W9UZ67)
  L-leucine + 2-oxoglutarate = 4-methyl-2-oxopentanoate + L-glutamate [RHEA:18321]
  L-isoleucine + 2-oxoglutarate = (S)-3-methyl-2-oxopentanoate + L-glutamate [RHEA:24801]
  L-valine + 2-oxoglutarate = 3-methyl-2-oxobutanoate + L-glutamate [RHEA:24813]
